Organism: Arabidopsis thaliana
Source: MapMan bin assignment (MapMan store resource 532)

Genes assigned to this bin (2):
- AT3G62000 (S-adenosyl-L-methionine-dependent methyltransferases superfamily protein)
- OMTF3 (S-adenosyl-L-methionine-dependent methyltransferases superfamily protein)

MapMan bin: Protein modification > methylation > glutamate O-carboxy-methyltransferase
Identifier: 18.10.3
Parent bin: Protein modification > methylation
